Gut microbiome atlas model msp_0609: Vitamin B6 metabolism
Organism: unclassified Bacteroides (metagenomic species pangenome msp_0609)
10 reactions.
The model file names no subsystems; reactions are grouped by the subsystem or pathway that their identifiers have in BiGG, VMH, KEGG or MetaCyc, so a group may be only a fragment of its pathway.

- ATP + Pyridoxal -> ADP + Pyridoxal phosphate in the cytosol. ATP:pyridoxal 5'-phosphotransferase (EC 2.7.1.35), no gene assigned.
- NADPH + H+ + Pyridoxal -> NADP + Pyridoxol in the cytosol. Pyridoxine:NADP+ 4-oxidoreductase (EC 1.1.1.65), no gene assigned.
- ATP + Pyridoxol -> ADP + Pyridoxine phosphate in the cytosol. ATP:pyridoxal 5'-phosphotransferase (EC 2.7.1.35), no gene assigned.
- ATP + PM -> ADP + Pyridoxamine phosphate in the cytosol. ATP:pyridoxal 5'-phosphotransferase (EC 2.7.1.35), no gene assigned.
- NAD + 4-Phosphoerythronate <-> NADH + H+ + 2-Oxo-3-hydroxy-4-phosphobutanoate in the cytosol. 4-phospho-D-erythronate:NAD+ 2-oxidoreductase (EC 1.1.1.290), no gene assigned.
- 2-Oxoglutarate + 4-(Phosphonooxy)-threonine <-> L-Glutamate + 2-Oxo-3-hydroxy-4-phosphobutanoate in the cytosol. O-Phospho-4-hydroxy-L-threonine:2-oxoglutarate aminotransferase (EC 2.6.1.52), no gene assigned.
- H2O + 4-(Phosphonooxy)-threonine -> Phosphate + H+ + 4-Hydroxy-L-threonine in the cytosol. O-Phospho-4-hydroxy-L-threonine phospho-lyase (adding water) (EC 4.2.3.1), no gene assigned.
- NAD + 4-(Phosphonooxy)-threonine <-> NADH + H+ + 2-Amino-3-oxo-4-phosphonooxybutyrate in the cytosol. NAD-dependent threonine 4-phosphate dehydrogenase (EC 1.1.1.262), no gene assigned.
- H+ + 2-Amino-3-oxo-4-phosphonooxybutyrate -> CO2 + 3-Amino-2-oxopropyl phosphate in the cytosol. rxn05116, no gene assigned.
- 1-deoxy-D-xylulose5-phosphate + 3-Amino-2-oxopropyl phosphate -> 2 H2O + Phosphate + 2 H+ + Pyridoxine phosphate in the cytosol. pyridoxine 5'-phosphate synthase (EC 2.6.99.2), no gene assigned.